One subsystem of EMBL GEMs Listeria aquatica FSL S10 1188, a genome-scale metabolic model of Listeria aquatica FSL S10 1188: 12 reactions and 9 genes.
The model file names no subsystems; reactions are grouped by the subsystem or pathway that their identifiers have in BiGG, VMH, KEGG or MetaCyc, so a group may be only a fragment of its pathway.

1. 3-deoxy-D-arabino-heptulosonate 7-phosphate synthetase, EC 2.5.1.54
   D-Erythrose 4-phosphate + H2O + Phosphoenolpyruvate → 2-Dehydro-3-deoxy-D-arabino-heptonate 7-phosphate + Phosphate  (cytosol)
   Genes: WP_036073523.1

2. 3-dehydroquinate synthase, EC 4.2.3.4
   2-Dehydro-3-deoxy-D-arabino-heptonate 7-phosphate → 3-Dehydroquinate + Phosphate  (cytosol)
   Genes: WP_036071825.1

3. 3-dehydroquinate dehydratase, irreversible, EC 4.2.1.10
   3-Dehydroquinate → 3-Dehydroshikimate + H2O  (cytosol)
   Genes: WP_036072374.1

4. Shikimate dehydrogenase, EC 1.1.1.282
   3-Dehydroshikimate + H+ + Nicotinamide adenine dinucleotide phosphate - reduced ⇌ Nicotinamide adenine dinucleotide phosphate + Shikimate  (cytosol)

5. Shikimate kinase, EC 2.7.1.71
   ATP + Shikimate → ADP + H+ + Shikimate 5-phosphate  (cytosol)

6. 3-phosphoshikimate 1-carboxyvinyltransferase, EC 2.5.1.19
   Phosphoenolpyruvate + Shikimate 5-phosphate ⇌ 5-O-(1-Carboxyvinyl)-3-phosphoshikimate + Phosphate  (cytosol)
   Genes: WP_036071814.1

7. Chorismate synthase, EC 4.2.3.5
   5-O-(1-Carboxyvinyl)-3-phosphoshikimate → Chorismate + Phosphate  (cytosol)

8. Chorismate mutase, EC 5.4.99.5
   Chorismate → Prephenate  (cytosol)
   Genes: WP_036071822.1 or WP_036073523.1

9. Prephenate dehydrogenase, EC 1.3.1.12
   Nicotinamide adenine dinucleotide + Prephenate → 3-(4-Hydroxyphenyl)pyruvate + CO2 + Nicotinamide adenine dinucleotide - reduced  (cytosol)
   Genes: WP_036071816.1

10. Tyrosine transaminase, EC 2.6.1.1, 2.6.1.5, 2.6.1.57
   2-Oxoglutarate + L-Tyrosine ⇌ 3-(4-Hydroxyphenyl)pyruvate + L-Glutamate  (cytosol)
   Genes: WP_036070385.1 or WP_036071819.1

11. Phenylalanine transaminase, EC 2.6.1.9
   2-Oxoglutarate + L-Phenylalanine ⇌ L-Glutamate + Phenylpyruvate  (cytosol)
   Genes: WP_036070385.1 or WP_036071819.1

12. Prephenate dehydratase, EC 4.2.1.91
   H+ + Prephenate → CO2 + H2O + Phenylpyruvate  (cytosol)
   Genes: WP_036073610.1

Subsystem: Tyrosine, Tryptophan, and Phenylalanine Metabolism